MapMan bin: Amino acid metabolism > degradation > gamma-aminobutyrate (GABA) > succinate formation > NADP-dependent succinic semialdehyde dehydrogenase
Species: Sequoiadendron giganteum
Database: MapMan bin assignment (PLAZA 5.0)
Identifier: 4.2.2.2.2
Parent bin: Amino acid metabolism > degradation > gamma-aminobutyrate (GABA) > succinate formation

Genes assigned to this bin (1):
- SEGI_39471
